Purine nucleoside salvage in Zalophus californianus

Class: Purine metabolism. Proteins placed by automatic annotation (unreviewed entries).

Member: purine-nucleoside phosphorylase (EC 2.4.2.1). Genes: LOC113934559 (A0A6J2EXH0)
  guanosine + phosphate = alpha-D-ribose 1-phosphate + guanine [RHEA:13233]
  inosine + phosphate = alpha-D-ribose 1-phosphate + hypoxanthine [RHEA:27646]
  2'-deoxyguanosine + phosphate = 2-deoxy-alpha-D-ribose 1-phosphate + guanine [RHEA:27738]
  2'-deoxyinosine + phosphate = 2-deoxy-alpha-D-ribose 1-phosphate + hypoxanthine [RHEA:27750]
Member: purine-nucleoside phosphorylase (EC 2.4.2.1). Genes: LOC113913740 (A0A6P9FAE5)
  guanosine + phosphate = alpha-D-ribose 1-phosphate + guanine [RHEA:13233]
  inosine + phosphate = alpha-D-ribose 1-phosphate + hypoxanthine [RHEA:27646]
  2'-deoxyinosine + phosphate = 2-deoxy-alpha-D-ribose 1-phosphate + hypoxanthine [RHEA:27750]
  2'-deoxyguanosine + phosphate = 2-deoxy-alpha-D-ribose 1-phosphate + guanine [RHEA:27738]
Member: purine-nucleoside phosphorylase (EC 2.4.2.1). Genes: LOC113934559 (A0A6J2F1E4)
  inosine + phosphate = alpha-D-ribose 1-phosphate + hypoxanthine [RHEA:27646]
  guanosine + phosphate = alpha-D-ribose 1-phosphate + guanine [RHEA:13233]
  2'-deoxyguanosine + phosphate = 2-deoxy-alpha-D-ribose 1-phosphate + guanine [RHEA:27738]
  2'-deoxyinosine + phosphate = 2-deoxy-alpha-D-ribose 1-phosphate + hypoxanthine [RHEA:27750]
Member: purine-nucleoside phosphorylase (EC 2.4.2.1). Genes: LOC113909992 (A0A6J2BCK2)
  inosine + phosphate = alpha-D-ribose 1-phosphate + hypoxanthine [RHEA:27646]
  guanosine + phosphate = alpha-D-ribose 1-phosphate + guanine [RHEA:13233]
  2'-deoxyinosine + phosphate = 2-deoxy-alpha-D-ribose 1-phosphate + hypoxanthine [RHEA:27750]
  2'-deoxyguanosine + phosphate = 2-deoxy-alpha-D-ribose 1-phosphate + guanine [RHEA:27738]
